L-arabinan degradation in Nonomuraea longispora

Class: Glycan metabolism. Proteins placed by automatic annotation (unreviewed entries).

Other members. Genes: E1267_15610 (A0A4R4NGK0)
